EMBL GEMs Legionella waltersii ATCC 51914: Pyruvate metabolism
Organism: Legionella waltersii ATCC 51914
8 reactions and 8 genes.
The model file names no subsystems; reactions are grouped by the subsystem or pathway that their identifiers have in BiGG, VMH, KEGG or MetaCyc, so a group may be only a fragment of its pathway.

1. Acetate kinase (ACKr), EC 2.7.2.15
   Acetate + ATP ⇌ Acetyl phosphate + ADP  (cytosol)
   Genes: WP_058481901.1

2. Phosphotransacetylase (PTAr), EC 2.3.1.8
   Acetyl-CoA + Phosphate ⇌ Acetyl phosphate + CoA  (cytosol)
   Genes: WP_058481900.1

3. Acetyl-CoA synthetase (ACS), EC 6.2.1.1
   Acetate + ATP + CoA → Acetyl-CoA + AMP + Diphosphate  (cytosol)
   Genes: WP_058480429.1 or WP_058480977.1

4. Aldose reductase (acetol) (ALR3)
   Acetol + H+ + NADPH → (S)-Propane-1,2-diol + NADP+  (cytosol)

5. D-lactate dehydrogenase (LDH_D), EC 1.1.1.28
   D-Lactate + NAD+ ⇌ H+ + NADH + Pyruvate  (cytosol)
   Genes: WP_058481763.1

6. Oxaloacetate decarboxylase (OAADC), EC 4.1.1.3
   H+ + Oxaloacetate → CO2 + Pyruvate  (cytosol)
   Genes: WP_058481101.1 or WP_058481130.1

7. Alcohol dehydrogenase  reverse rxn  acetaldehyde   ethanol (ALCD2ir), EC 1.1.1.71
   Acetaldehyde + H+ + NADH → Ethanol + NAD+  (cytosol)
   Genes: WP_058481351.1

8. Alcohol dehydrogenase (ethanol) (ALCD2x), EC 1.1.1.71
   Ethanol + NAD+ ⇌ Acetaldehyde + H+ + NADH  (cytosol)
   Genes: WP_058481351.1

Genes: WP_058481901.1, WP_058480429.1, WP_058480977.1, WP_058481351.1, WP_058481763.1, WP_058481101.1, WP_058481130.1, WP_058481900.1